EMBL GEMs Nitratireductor aquibiodomus NL21 JCM 21793: Valine, leucine and isoleucine degradation
Organism: Nitratireductor aquibiodomus NL21 JCM 21793
4 reactions and 3 genes.
The model file names no subsystems; reactions are grouped by the subsystem or pathway that their identifiers have in BiGG, VMH, KEGG or MetaCyc, so a group may be only a fragment of its pathway.

reaction | equation | compartment | EC | gene rule | PMID
ECOAH12: 3-hydroxyacyl-CoA dehydratase (3-hydroxyisobutyryl-CoA) (mitochondria) | H2O + 2-Methylprop-2-enoyl-CoA → (S)-3-Hydroxyisobutyryl-CoA | cytosol | 4.2.1.17 | - | -
ECOAH9ir: 2 Methylprop 2 enoyl CoA  2 Methylbut 2 enoyl CoA | H2O + Trans-2-Methylbut-2-enoyl-CoA ⇌ (S)-3-Hydroxy-2-methylbutyryl-CoA | cytosol | 4.2.1.17 | WP_025031625.1 or WP_081784766.1 | -
HACD9: 3 hydroxyacyl CoA dehydrogenase  2 Methylacetoacetyl CoA | NAD+ + (S)-3-Hydroxy-2-methylbutyryl-CoA ⇌ H+ + NADH + 2-Methyl-3-acetoacetyl-CoA | cytosol | 1.1.1.35 | - | -
MACCOAT: 2-Methylacetyl-CoA thiolase | CoA + 2-Methyl-3-acetoacetyl-CoA → Acetyl-CoA + Propanoyl-CoA | cytosol | 2.3.1.9 | WP_007007557.1 | -

Genes: WP_025031625.1, WP_081784766.1, WP_007007557.1